A KEGG organism pathway
Organism: Monoraphidium neglectum (Eukaryotes > Plants > Green algae > Chlorophyceae)
Projected from a reference pathway through KEGG orthologs, so not all of it need apply to this organism.

Reaction sequence 1 (genes listed for only part of it):
1) L-Valine <=> 3-Methyl-2-oxobutanoic acid. L-Valine + 2-Oxoglutarate <=> 3-Methyl-2-oxobutanoic acid + L-Glutamate (R01214, EC 2.6.1.42). Catalysed by branched-chain amino acid aminotransferase: MNEG_14696.
2) 3-Methyl-2-oxobutanoic acid => 2-Dehydropantoate. 5,10-Methylenetetrahydrofolate + 3-Methyl-2-oxobutanoic acid + H2O <=> Tetrahydrofolate + 2-Dehydropantoate (R01226, EC 2.1.2.11). Catalysed by 3-methyl-2-oxobutanoate hydroxymethyltransferase: MNEG_1340.
3) 2-Dehydropantoate <=> (R)-Pantoate. Reaction R02472. No gene is listed for this step.
4) New starting compound: L-Aspartate => beta-Alanine. Reaction R00489. No gene is listed for this step.
5) (R)-Pantoate + beta-Alanine => Pantothenate. ATP + (R)-Pantoate + beta-Alanine <=> AMP + Diphosphate + Pantothenate (R02473, EC 6.3.2.1). Catalysed by pantoate--beta-alanine ligase: MNEG_7698.

Further reactions:
* Pantetheine 4'-phosphate <=> Dephospho-CoA. ATP + Pantetheine 4'-phosphate <=> Diphosphate + Dephospho-CoA (R03035, EC 2.7.7.3). Catalysed by pantetheine-phosphate adenylyltransferase: MNEG_1155.
* D-4'-Phosphopantothenate => (R)-4'-Phosphopantothenoyl-L-cysteine. ATP + D-4'-Phosphopantothenate + L-Cysteine <=> AMP + Diphosphate + (R)-4'-Phosphopantothenoyl-L-cysteine (R04230, EC 6.3.2.51). Catalysed by phosphopantothenate---cysteine ligase (ATP): MNEG_0529.
* Dephospho-CoA => CoA. ATP + Dephospho-CoA <=> ADP + CoA (R00130, EC 2.7.1.24). Catalysed by dephospho-CoA kinase: MNEG_0215.
* 3-Aminopropanal => beta-Alanine. 3-Aminopropanal + NAD+ + H2O <=> beta-Alanine + NADH + H+ (R00904, EC 1.2.1.3). Catalysed by aldehyde dehydrogenase (NAD+): MNEG_0459, MNEG_0954, MNEG_0955, MNEG_2203.
* CoA + Apo-[acyl-carrier protein] => Acyl-carrier protein + Adenosine 3',5'-bisphosphate. CoA + Apo-[acyl-carrier protein] <=> Adenosine 3',5'-bisphosphate + Acyl-carrier protein (R01625, EC 2.7.8.-). Catalysed by 4'-phosphopantetheinyl transferase: MNEG_10151.
* (S)-2-Acetolactate => (R)-2,3-Dihydroxy-3-methylbutanoate. (R)-2,3-Dihydroxy-3-methylbutanoate + NADP+ <=> (S)-2-Acetolactate + NADPH + H+ (R04439, EC 1.1.1.86). Catalysed by ketol-acid reductoisomerase: MNEG_9870.
* 5,6-Dihydrouracil <=> Uracil. 5,6-Dihydrouracil + NADP+ <=> Uracil + NADPH + H+ (R00978, EC 1.3.1.2). Catalysed by dihydropyrimidine dehydrogenase (NADP+): MNEG_4561.
* 3-Ureidopropionate => beta-Alanine. 3-Ureidopropionate + H2O <=> beta-Alanine + CO2 + Ammonia (R00905, EC 3.5.1.6). Catalysed by beta-ureidopropionase: MNEG_7362, MNEG_8381.

The pathway described above: Pantothenate and CoA biosynthesis - Monoraphidium neglectum
KEGG pathway mng00770
Class: Metabolism > Metabolism of cofactors and vitamins
